NCAPH
Organism: Homo sapiens
Evidence: text mining, prediction, high-throughput screens or automatic expansion of pathway diagrams; not curated as such by hand
Identifier: Q15003
Protein name: Condensin complex subunit 2

Text-mined or predicted regulation:
Signalling regulators without a cited paper, each acts on NCAPH: CSNK2B [Reactome]
E2F4 (Transcription factor E2F4) regulates transcription of NCAPH [ENCODE-proximal, HTRIdb, PAZAR, DoRothEA confidence D; PMID 17531812]
Transcription factors without a cited paper, each regulates transcription of NCAPH: CEBPA, CTCF, EGR1, ESR1, ETS1, FOS, FOXA1, GATA2, GATA3, HNF4A, MITF, STAT1, TFAP2C [PAZAR, DoRothEA confidence D]; FOXM1, TFDP1 [ARACNe-GTEx, ReMap, DoRothEA confidence C]; GLYR1, NR5A2, STAT5B [ReMap, DoRothEA confidence D]; PIN1, TP53 [IntAct, DoRothEA confidence D]
Phosphorylation at Ser570 by CSNK2B [Reactome]